Organism: Sphingomonas paeninsulae. Proteins placed by automatic annotation (unreviewed entries).

Sub-pathway: 5-aminolevulinate from glycine
Step 1 of 1: 5-aminolevulinate synthase (EC 2.3.1.37). Genes: hemA (D3Y57_08330, A0A494TAD8)
  succinyl-CoA + glycine + H(+) = 5-aminolevulinate + CO2 + CoA [RHEA:12921]

Sub-pathway: coproporphyrinogen-III from 5-aminolevulinate
Step 1 of 4: porphobilinogen synthase (EC 4.2.1.24). Genes: hemB (D3Y57_18030, A0A494TQT6)
  2 5-aminolevulinate = porphobilinogen + 2 H2O + H(+) [RHEA:24064]
Step 2 of 4: hydroxymethylbilane synthase (EC 2.5.1.61). Genes: hemC (D3Y57_12195, A0A494TLA3)
  4 porphobilinogen + H2O = hydroxymethylbilane + 4 NH4(+) [RHEA:13185]
Step 4 of 4: uroporphyrinogen decarboxylase (EC 4.1.1.37). Genes: hemE (D3Y57_12340, A0A494TLC1)
  uroporphyrinogen III + 4 H(+) = coproporphyrinogen III + 4 CO2 [RHEA:19865]

Sub-pathway: protoporphyrin-IX from protoporphyrinogen-IX
Step 1 of 1. Genes: D3Y57_12335 (A0A494TSA4)
  protoporphyrinogen IX + 3 A = protoporphyrin IX + 3 AH2 [RHEA:62000]

Pathway: protoporphyrin-IX biosynthesis (porphyrin-containing compound metabolism) in Sphingomonas paeninsulae.
